Pathway: Vitamin B6 metabolism - Oscillibacter valericigenes
KEGG pathway ova00750
Organism: Oscillibacter valericigenes (Prokaryotes > Bacteria > Clostridia > Oscillibacter)
The steps and any description are KEGG's general ones. This genome's genes are matched to them by orthology.
Class: Metabolism > Metabolism of cofactors and vitamins

Reactions
- 2-Oxo-3-hydroxy-4-phosphobutanoate <=> O-Phospho-4-hydroxy-L-threonine. O-Phospho-4-hydroxy-L-threonine + 2-Oxoglutarate <=> 2-Oxo-3-hydroxy-4-phosphobutanoate + L-Glutamate (R05085, EC 2.6.1.52). Catalysed by phosphoserine aminotransferase: serC (OBV_26750).
- Pyridoxine phosphate => Pyridoxal phosphate. Pyridoxine phosphate + Oxygen <=> Hydrogen peroxide + Pyridoxal phosphate (R00278, EC 1.4.3.5). Catalysed by pyridoxamine 5'-phosphate oxidase: OBV_32760.
- O-Phospho-4-hydroxy-L-threonine => 4-Hydroxy-L-threonine. O-Phospho-4-hydroxy-L-threonine + H2O <=> 4-Hydroxy-L-threonine + Orthophosphate (R05086, EC 4.2.3.1). Catalysed by threonine synthase: thrC (OBV_19290), thrC (OBV_28260).
- Pyridoxal => Pyridoxal phosphate. ATP + Pyridoxal <=> ADP + Pyridoxal phosphate (R00174, EC 2.7.1.35). Catalysed by pyridoxine kinase: OBV_45280.
- Pyridoxine <=> Pyridoxal. Pyridoxine + Oxygen <=> Pyridoxal + Hydrogen peroxide (R01711, EC 1.4.3.5). Catalysed by pyridoxamine 5'-phosphate oxidase: OBV_32760.
- Pyridoxine => Pyridoxine phosphate. ATP + Pyridoxine <=> ADP + Pyridoxine phosphate (R01909, EC 2.7.1.35). Catalysed by pyridoxine kinase: OBV_45280.
- Pyridoxamine phosphate => Pyridoxal phosphate. Pyridoxamine phosphate + H2O + Oxygen <=> Pyridoxal phosphate + Ammonia + Hydrogen peroxide (R00277, EC 1.4.3.5). Catalysed by pyridoxamine 5'-phosphate oxidase: OBV_32760.
- Pyridoxamine <=> Pyridoxal. Pyridoxamine + H2O + Oxygen <=> Pyridoxal + Ammonia + Hydrogen peroxide (R01710, EC 1.4.3.5). Catalysed by pyridoxamine 5'-phosphate oxidase: OBV_32760.
- Pyridoxamine => Pyridoxamine phosphate. ATP + Pyridoxamine <=> ADP + Pyridoxamine phosphate (R02493, EC 2.7.1.35). Catalysed by pyridoxine kinase: OBV_45280.
